UDP-alpha-D-glucuronate biosynthesis in Bradyrhizobium erythrophlei

Class: Nucleotide-sugar biosynthesis. Proteins placed by automatic annotation (unreviewed entries).

Sub-pathway: UDP-alpha-D-glucuronate from UDP-alpha-D-glucose
Step 1 of 1: UDP-glucose 6-dehydrogenase (EC 1.1.1.22). Genes: SAMN05444170_3253 (A0A1M7U0V8)
  UDP-alpha-D-glucose + 2 NAD(+) + H2O = UDP-alpha-D-glucuronate + 2 NADH + 3 H(+) [RHEA:23596]
